Organism: Drosophila grimshawi. Proteins placed by automatic annotation (unreviewed entries).

Sub-pathway: protoheme from protoporphyrin-IX
Step 1 of 1: protoporphyrin ferrochelatase (EC 4.98.1.1). Genes: Dgri\GH17474 (Dgri_GH17474, B4JTR5)
  heme b + 2 H(+) = protoporphyrin IX + Fe(2+) [RHEA:22584]

Pathway: protoheme biosynthesis (porphyrin-containing compound metabolism) in Drosophila grimshawi.
